2-deoxy-D-ribose 1-phosphate degradation in Allobacillus salarius

Class: Carbohydrate degradation. Proteins placed by automatic annotation (unreviewed entries).

Sub-pathway: D-glyceraldehyde 3-phosphate and acetaldehyde from 2-deoxy-alpha-D-ribose 1-phosphate
Step 2 of 2: deoxyribose-phosphate aldolase (EC 4.1.2.4). Genes: deoC (FPQ13_01410, A0A556PTQ3)
  2-deoxy-D-ribose 5-phosphate = D-glyceraldehyde 3-phosphate + acetaldehyde [RHEA:12821]
